Burkholderia pseudomallei MSHR5848

Carbohydrate-active enzymes of this genome, by CAZy family (locus or protein name [GenBank protein]).
Taxonomy ID: 1306420
Lineage: cellular organisms; Bacteria; Pseudomonadati; Pseudomonadota; Betaproteobacteria; Burkholderiales; Burkholderiaceae; Burkholderia; pseudomallei group; Burkholderia pseudomallei
Glycoside Hydrolases (GH) in 39 proteins; GlycosylTransferases (GT) in 71 proteins; Carbohydrate Esterases (CE) in 4 proteins; Auxiliary Activitys (AA) in 4 proteins; Carbohydrate-Binding Modules (CBM) in 13 proteins

GH2
  DP65_1162 [AIP39018.1]
GH3
  DP65_5731 [AIP42372.1]
  DP65_249 [AIP40019.1]
  DP65_2772 [AIP41083.1]
GH8
  DP65_5813 [AIP41798.1]
GH13
  DP65_310 (TreS) [AIP38628.1]
  DP65_315 (TreY) [AIP39808.1]
GH15
  DP65_677 [AIP40580.1]
GH15+CBM20
  DP65_4817 (CgA) [AIP42956.1]
GH18+CBM5+CBM5
  DP65_3536 [AIP39062.1]
GH20
  DP65_1246 (ChB) [AIP38367.1]
GH23
  DP65_5872 [AIP42042.1]
  DP65_1489 [AIP40887.1]
  DP65_2570 [AIP39915.1]
GH23+CBM50+CBM50
  DP65_441 [AIP40289.1]
GH24
  DP65_347 [AIP38741.1]
  DP65_2991 [AIP41018.1]
GH32
  DP65_4384 [AIP42391.1]
GH36
  DP65_5250 (fragment) [AIP44078.1]
GH37
  DP65_4254 [AIP42294.1]
GH39
  DP65_5349 [AIP42283.1]
  DP65_190 [AIP39458.1]
GH68
  DP65_4383 (LsdA) [AIP43972.1]
GH73
  DP65_1473 (FlgJ) [AIP40957.1]
GH77
  DP65_314 (MalQ) [AIP41158.1]
GH79
  DP65_305 [AIP38974.1]
GH87
  DP65_568 [AIP39652.1]
GH92
  DP65_4801 [AIP43624.1]
GH102
  DP65_2118 [AIP39113.1]
GH103
  DP65_2686 (MltB) [AIP38383.1]
GH176
  DP65_4290 [AIP41672.1]
GHnc
  DP65_1717 [AIP41505.1]
  DP65_1876 (RlpA) [AIP40410.1]
  DP65_3237 [AIP39346.1]
GHnc+GH13
  DP65_309 [AIP41403.1]
GT1
  DP65_6052 [AIP42038.1]
GT2
  DP65_659 [AIP39950.1]
  DP65_4388 [AIP42318.1]
  DP65_2521 [AIP40805.1]
  DP65_5306 [AIP43946.1]
  DP65_2522 [AIP38976.1]
  DP65_3845 [AIP42642.1]
  DP65_5153 [AIP43919.1]
  DP65_4500 [AIP43840.1]
  DP65_4503 [AIP43579.1]
  DP65_2531 [AIP38816.1]
  DP65_5170 [AIP42043.1]
  DP65_4187 [AIP43692.1]
  DP65_5504 [AIP43586.1]
  DP65_5818 (BcsA) [AIP43227.1]
  DP65_2524 [AIP41000.1]
  DP65_5078 [AIP42831.1]
  DP65_3274 (ArnC) [AIP41133.1]
  DP65_5083 [AIP41739.1]
  DP65_3041 [AIP40293.1]
GT2+GT2
  DP65_2523 [AIP39154.1]
GT4
  DP65_5508 [AIP42118.1]
  DP65_5507 [AIP42590.1]
  DP65_611 [AIP40047.1]
  DP65_2393 [AIP39269.1]
  DP65_5087 [AIP43823.1]
  DP65_5080 [AIP44036.1]
  DP65_1169 [AIP40921.1]
  DP65_1840 [AIP41347.1]
  DP65_2530 [AIP40718.1]
  DP65_2791 [AIP39726.1]
  DP65_1166 [AIP40541.1]
  DP65_664 [AIP39524.1]
  DP65_661 [AIP38978.1]
  DP65_3247 [AIP38731.1]
  DP65_1153 [AIP40603.1]
  DP65_2425 [AIP40717.1]
  DP65_2388 (fragment) [AIP38824.1]
GT4+GT4
  DP65_5701 [AIP43857.1]
GT9
  DP65_663 [AIP38793.1]
  DP65_5079 [AIP43309.1]
  DP65_1015 (RfaF) [AIP39634.1]
  DP65_2610 (RfaC) [AIP38936.1]
  DP65_660 (fragment) [AIP41585.1]
  DP65_5076 [AIP43582.1]
  DP65_2534 (RfaC) [AIP40755.1]
GT19
  DP65_3117 (LpxB) [AIP39990.1]
GT20
  DP65_2789 (OtsA) [AIP41303.1]
  DP65_764 (OtsA) [AIP39414.1]
GT21
  DP65_2801 [AIP39728.1]
  DP65_1458 [AIP38744.1]
GT28
  DP65_2144 (MurG) [AIP41507.1]
GT30
  DP65_2536 [AIP39225.1]
GT41
  DP65_1830 [AIP38218.1]
GT51
  DP65_3170 [AIP40146.1]
  DP65_2218 (MtgA) [AIP39091.1]
  DP65_1980 [AIP40520.1]
  DP65_4716 [AIP43014.1]
  DP65_5024 [AIP41934.1]
  DP65_4100 (PbpC) [AIP42193.1]
GT60
  DP65_4858 [AIP44104.1]
GT83
  DP65_3277 [AIP39941.1]
GT104
  DP65_2775 [AIP39325.1]
GT107+GT107
  DP65_2387 (fragment) [AIP39699.1]
GT112
  DP65_5905 (TibC) [AIP43510.1]
GT119
  DP65_2143 (FtsW) [AIP41434.1]
  DP65_1571 (MrdB) [AIP40977.1]
GT121
  DP65_662 [AIP40029.1]
GTnc
  DP65_5505 [AIP43799.1]
  DP65_2424 [AIP38899.1]
  DP65_4502 (probable fragment) [AIP43943.1]
CE4
  DP65_3155 [AIP38632.1]
CE9
  DP65_1250 (NagA) [AIP39148.1]
CE11
  DP65_2151 (LpxC) [AIP39365.1]
  DP65_2409 [AIP40579.1]
AA10
  DP65_1811 [AIP41030.1]
  DP65_4435 [AIP41909.1]
CBM13+CBM13+AA5
  DP65_5739 [AIP43736.1]
  DP65_291 [AIP40538.1]
CBM48+GH13
  DP65_311 (GlgB) [AIP39810.1]
  DP65_312 (GlgX) [AIP38169.1]
  DP65_313 (TreZ) [AIP39538.1]
CBM50
  DP65_3307 [AIP40449.1]
  DP65_5634 [AIP43018.1]
  DP65_329 [AIP40846.1]
  DP65_3965 [AIP41696.1]
  DP65_3252 [AIP38323.1]